Organism: Fervidibacillus albus MEBiC13591, genome GCF_026547225.1 (Bacilli); 5 of 5 orthologous groups of one pathway present.

- GcvP1, Glycine cleavage system protein P (pyridoxal-binding), N-terminal domain (COG0403; EC 1.4.4.2): OE104_RS03670 (WP_275418231.1, 446 aa)
  N(6)-[(R)-lipoyl]-L-lysyl-[glycine-cleavage complex H protein] + glycine + H(+) = N(6)-[(R)-S(8)-aminomethyldihydrolipoyl]-L-lysyl-[glycine-cleavage complex H protein] + CO2
- GcvP2, Glycine cleavage system protein P (pyridoxal-binding), C-terminal domain (COG1003; EC 1.4.4.2): OE104_RS03675 (WP_275418232.1, 487 aa)
  N(6)-[(R)-lipoyl]-L-lysyl-[glycine-cleavage complex H protein] + glycine + H(+) = N(6)-[(R)-S(8)-aminomethyldihydrolipoyl]-L-lysyl-[glycine-cleavage complex H protein] + CO2
- GcvT, Glycine cleavage system protein T (aminomethyltransferase) (COG0404; EC 2.1.2.10): OE104_RS03665 (WP_275418230.1, 367 aa)
  N(6)-[(R)-S(8)-aminomethyldihydrolipoyl]-L-lysyl-[protein] + (6S)-5,6,7,8-tetrahydrofolate = N(6)-[(R)-dihydrolipoyl]-L-lysyl-[protein] + (6R)-5,10-methylene-5,6,7,8-tetrahydrofolate + NH4(+)
- GcvH, Glycine cleavage system protein H (lipoate-binding) (COG0509): OE104_RS00700 (WP_275417713.1, 127 aa)
- Lpd, Dihydrolipoyl dehydrogenase (COG1249; EC 1.8.1.4): OE104_RS03855 (WP_275418263.1, 473 aa), OE104_RS07335 (WP_275418925.1, 469 aa)
  N(6)-[(R)-dihydrolipoyl]-L-lysyl-[protein] + NAD(+) = N(6)-[(R)-lipoyl]-L-lysyl-[protein] + NADH + H(+)

Pathway or system: Glycine cleavage.
